PpGpp biosynthesis in Paenibacillus pini JCM 16418

Class: Purine metabolism. Proteins placed by automatic annotation (unreviewed entries).

Sub-pathway: ppGpp from GTP
Step 1 of 2: GTP diphosphokinase (EC 2.7.6.5). Genes: JCM16418_749 (W7YGQ0)
  GTP + ATP = guanosine 3'-diphosphate 5'-triphosphate + AMP [RHEA:22088]

Not placed at a step:
Other members. Genes: JCM16418_3660 (W7YLP4), JCM16418_463 (W7YVU4)
